Flavobacterium_frigidarium_A8_bc54__testmultiplegenomes.RAST.fbamodel (TheMEMOLab/SalmonMicrobialGenomeAtlas_SMGA): Amino sugar and nucleotide sugar metabolism
Organism: Flavobacterium frigidarium
8 reactions and 7 genes.
The model file names no subsystems; reactions are grouped by the subsystem or pathway that their identifiers have in BiGG, VMH, KEGG or MetaCyc, so a group may be only a fragment of its pathway.

1. N acetylmuramate 6 phosphate hydro lyase N acetyl D glucosamine 6 phosphate forming (rxn08044_c0), EC 4.2.1.126
   H2O + MurNAc 6-phosphate ⇌ H+ + D-Lactate + N-Acetyl-D-glucosamine 6-phosphate  (cytosol_0)
   Genes: Flavobacterium_frigidarium_A8_bc54__testmultiplegenomes.RAST.CDS.2230

2. UDP-N-acetylmuramate:NADP+ oxidoreductase (rxn02285_c0), EC 1.1.1.158, 1.3.1.98
   NADP + UDP-MurNAc ⇌ NADPH + H+ + UDP-N-acetylglucosamine enolpyruvate  (cytosol_0)
   Genes: Flavobacterium_frigidarium_A8_bc54__testmultiplegenomes.RAST.CDS.1900

3. chitobiose N acetylglucosaminohydrolase (rxn00016_c0), EC 3.2.1.52
   H2O + Chitobiose → 2 N-Acetyl-D-glucosamine  (cytosol_0)
   Genes: Flavobacterium_frigidarium_A8_bc54__testmultiplegenomes.RAST.CDS.2446 or Flavobacterium_frigidarium_A8_bc54__testmultiplegenomes.RAST.CDS.2447

4. D-Glucosamine 1-phosphate 1,6-phosphomutase (rxn01485_c0), EC 5.4.2.10
   D-Glucosamine1-phosphate ⇌ D-Glucosamine phosphate  (cytosol_0)
   Genes: Flavobacterium_frigidarium_A8_bc54__testmultiplegenomes.RAST.CDS.2858

5. Acetyl-CoA:D-glucosamine-1-phosphate N-acetyltransferase (rxn03638_c0), EC 2.3.1.157
   D-Glucosamine1-phosphate + Acetyl-CoA → CoA + H+ + N-Acetyl-D-glucosamine1-phosphate  (cytosol_0)
   Genes: unknown gene

6. UTP:N-acetyl-alpha-D-glucosamine-1-phosphate uridylyltransferase (rxn00293_c0), EC 2.7.7.23
   N-Acetyl-D-glucosamine1-phosphate + UTP → PPi + UDP-N-acetylglucosamine  (cytosol_0)
   Genes: unknown gene

7. Phosphoenolpyruvate UDP N acetyl D glucosamine 1 carboxyvinyl transferase (rxn00461_c0), EC 2.5.1.7
   UDP-N-acetylglucosamine + Phosphoenolpyruvate → Phosphate + UDP-N-acetylglucosamine enolpyruvate  (cytosol_0)
   Genes: Flavobacterium_frigidarium_A8_bc54__testmultiplegenomes.RAST.CDS.1961

8. UDP-N-acetyl-D-glucosamine:NAD+ 6-oxidoreductase (rxn00298_c0), EC 1.1.1.136
   H2O + 2 NAD + UDP-N-acetylglucosamine ⇌ 2 NADH + 3 H+ + UDP-N-acetyl-D-glucosaminouronate  (cytosol_0)
   Genes: Flavobacterium_frigidarium_A8_bc54__testmultiplegenomes.RAST.CDS.1755